A KEGG organism pathway
Organism: Eutrema salsugineum (saltwater cress) (Eukaryotes > Plants > Eudicots > Mustard family)
The steps and any description are KEGG's general ones. This genome's genes are matched to them by orthology.

Reactions
* Long-chain aldehyde => Alkane. Long-chain aldehyde <=> Alkane + CO (R09466, EC 4.1.99.5). Catalysed by aldehyde decarbonylase: EUTSA_v10007056mg, EUTSA_v10009534mg, EUTSA_v10012960mg, EUTSA_v10016375mg.
* Alkane <=> Secondary alcohol (R09467). Catalysed by midchain alkane hydroxylase: EUTSA_v10023421mg, EUTSA_v10023422mg.
* Secondary alcohol <=> Ketone (R09468). Catalysed by midchain alkane hydroxylase: EUTSA_v10023421mg, EUTSA_v10023422mg.
* Long-chain acyl-CoA + Primary alcohol => Wax ester. Long-chain acyl-CoA + Long-chain alcohol <=> CoA + Wax ester (R13459, EC 2.3.1.75). Catalysed by wax-ester synthase / diacylglycerol O-acyltransferase: EUTSA_v10010299mg, EUTSA_v10011067mg, EUTSA_v10013378mg, EUTSA_v10013397mg, EUTSA_v10016602mg, EUTSA_v10018486mg; long-chain-alcohol O-fatty-acyltransferase: EUTSA_v10005628mg, EUTSA_v10013992mg, EUTSA_v10014033mg, EUTSA_v10015320mg, EUTSA_v10015572mg, EUTSA_v10015807mg, EUTSA_v10015854mg.
* Hexadecanoic acid => 16-Hydroxypalmitate. Hexadecanoic acid + [Reduced NADPH---hemoprotein reductase] + Oxygen <=> 16-Hydroxypalmitate + [Oxidized NADPH---hemoprotein reductase] + H2O (R09451, EC 1.14.14.80, 1.14.-.-). Catalysed by fatty acid omega-hydroxylase: EUTSA_v10001389mg, EUTSA_v10007350mg, EUTSA_v10023410mg, EUTSA_v10028550mg; long-chain fatty acid omega-monooxygenase: EUTSA_v10018405mg.
* Feruloyl-CoA + 16-Hydroxypalmitate => 16-Feruloyloxypalmitate. Feruloyl-CoA + 16-Hydroxypalmitate <=> CoA + 16-Feruloyloxypalmitate (R09106, EC 2.3.1.188). Catalysed by omega-hydroxypalmitate O-feruloyl transferase: EUTSA_v10027756mg.
* 16-Hydroxypalmitate <=> 16-Oxopalmitate (R09448, EC 1.1.-.-). Catalysed by fatty acid omega-hydroxy dehydrogenase: EUTSA_v10018308mg.
* 16-Hydroxypalmitate => 10,16-Dihydroxyhexadecanoic acid. 16-Hydroxypalmitate + NADPH + Oxygen + H+ <=> 10,16-Dihydroxyhexadecanoic acid + NADP+ + H2O (R09460, EC 1.14.-.-). Catalysed by cytochrome P450 family 77 subfamily A: EUTSA_v10007399mg, EUTSA_v10016078mg, EUTSA_v10020529mg, EUTSA_v10022031mg.
* (9Z)-Octadecenoic acid => 18-Hydroxyoleate. (9Z)-Octadecenoic acid + [Reduced NADPH---hemoprotein reductase] + Oxygen <=> 18-Hydroxyoleate + [Oxidized NADPH---hemoprotein reductase] + H2O (R09452, EC 1.14.14.80). Catalysed by long-chain fatty acid omega-monooxygenase: EUTSA_v10013214mg; long-chain fatty acid omega-monooxygenase: EUTSA_v10018405mg.
* 18-Hydroxyoleate <=> 18-Oxooleate (R09455, EC 1.1.-.-). Catalysed by fatty acid omega-hydroxy dehydrogenase: EUTSA_v10018308mg.
* 18-Hydroxyoleate => 9,10-Epoxy-18-hydroxystearate. 18-Hydroxyoleate + Lipid hydroperoxide <=> 9,10-Epoxy-18-hydroxystearate + Alcohol (R09463, EC 1.11.2.3). Catalysed by peroxygenase: EUTSA_v10004844mg, EUTSA_v10008654mg, EUTSA_v10015338mg, EUTSA_v10017178mg, EUTSA_v10019146mg, EUTSA_v10027334mg.
* Docosanoic acid => 22-Hydroxydocosanoate. Docosanoic acid + NADPH + Oxygen + H+ <=> 22-Hydroxydocosanoate + NADP+ + H2O (R09454, EC 1.14.-.-). Catalysed by fatty acid omega-hydroxylase: EUTSA_v10003923mg, EUTSA_v10013132mg.
* 22-Hydroxydocosanoate <=> 22-Oxodocosanoate (R09456, EC 1.1.-.-). Catalysed by fatty acid omega-hydroxy dehydrogenase: EUTSA_v10018308mg.
* (9Z)-Octadecenoic acid => 9,10-Epoxystearate. (9Z)-Octadecenoic acid + Lipid hydroperoxide <=> 9,10-Epoxystearate + Alcohol (R09462, EC 1.11.2.3). Catalysed by peroxygenase: EUTSA_v10004844mg, EUTSA_v10008654mg, EUTSA_v10015338mg, EUTSA_v10017178mg, EUTSA_v10019146mg, EUTSA_v10027334mg.
* Long-chain acyl-CoA <=> Wax ester (R09474, EC 2.3.1.20). Catalysed by wax-ester synthase / diacylglycerol O-acyltransferase: EUTSA_v10010299mg, EUTSA_v10011067mg, EUTSA_v10013378mg, EUTSA_v10013397mg, EUTSA_v10016602mg, EUTSA_v10018486mg; diacylglycerol/phytol O-acyltransferase: EUTSA_v10003731mg, EUTSA_v10003736mg, EUTSA_v10020241mg, EUTSA_v10023311mg, EUTSA_v10027670mg.
* Long-chain acyl-CoA => Long-chain alcohol. Long-chain acyl-CoA + 2 NADPH + 2 H+ <=> Long-chain alcohol + 2 NADP+ + CoA (R10104, EC 1.2.1.84). Catalysed by alcohol-forming fatty acyl-CoA reductase: EUTSA_v10002495mg, EUTSA_v10002497mg, EUTSA_v10002499mg, EUTSA_v10005887mg, EUTSA_v10013355mg, EUTSA_v10013371mg, EUTSA_v10015841mg, EUTSA_v10020305mg, EUTSA_v10025005mg.

Compounds on the reference map, across all species
Primary alcohol; Hexadecanoic acid; Feruloyl-CoA; Long-chain aldehyde; (9Z)-Octadecenoic acid; Alkane; Ketone; Secondary alcohol; Wax ester; Long-chain acyl-CoA; Docosanoic acid; 10,16-Dihydroxyhexadecanoic acid; 16-Feruloyloxypalmitate; 16-Hydroxypalmitate; 9,10-Epoxystearate; 16-Oxopalmitate; Hexadecanedioate; 18-Hydroxyoleate; 18-Oxooleate; Octadec-9-ene-1,18-dioic-acid; 9,10-Epoxy-18-hydroxystearate; 9,10,18-Trihydroxystearate; 9,10-Dihydroxystearate; 22-Hydroxydocosanoate; 22-Oxodocosanoate; Docosanedioate; Diketone

This pathway is Cutin, suberine and wax biosynthesis - Eutrema salsugineum (saltwater cress).
KEGG pathway eus00073
Class: Metabolism > Lipid metabolism

Related pathways
* Fatty acid elongation; Phenylpropanoid biosynthesis; Biosynthesis of unsaturated fatty acids
